One subsystem of EMBL GEMs Colwellia chukchiensis CGMCC1 9127, a genome-scale metabolic model of Colwellia chukchiensis CGMCC1 9127: 95 reactions and 61 genes.
The model file names no subsystems; reactions are grouped by the subsystem or pathway that their identifiers have in BiGG, VMH, KEGG or MetaCyc, so a group may be only a fragment of its pathway.

- AMP + ATP <-> 2 ADP in the cytosol. Adenylate kinase (EC 2.7.4.3), encoded by WP_085284204.1.
- AMP + GTP <-> ADP + GDP in the cytosol. Adentylate kinase (GTP) (EC 2.7.4.4), encoded by WP_085284204.1.
- ATP -> CAMP + Diphosphate in the cytosol. Adenylate cyclase (EC 4.6.1.1), encoded by WP_085285360.1.
- CAMP + H2O -> AMP + H+ in the cytosol. 3',5'-cyclic-nucleotide phosphodiesterase (EC 3.1.4.53), encoded by WP_085283785.1 or WP_085284593.1 or WP_085285929.1.
- 2 ATP + H+ -> P1,P4-Bis(5'-adenosyl) tetraphosphate + Diphosphate in the cytosol. Ap4A synthetase (EC 2.7.7), encoded by WP_085283845.1.
- P1,P4-Bis(5'-adenosyl) tetraphosphate + H2O -> 2 ADP + 2 H+ in the cytosol. Ap4A hydrolase (EC 3.6.1.41), encoded by WP_085283406.1.
- ATP + H+ + H2O -> ITP + Ammonium in the cytosol. ATP amine hydrolysis (spontaneous) (EC 3.5.4.18), spontaneous (no gene).
- AMP + ITP <-> ADP + IDP in the cytosol. Adentylate kinase (ITP), encoded by WP_085284204.1.
- H2O + ITP -> H+ + IDP + Phosphate in the cytosol. Nucleoside-triphosphatase (ITP) (EC 3.6.1.5), encoded by WP_085283937.1.
- H2O + ITP -> H+ + IMP + Diphosphate in the cytosol. Nucleoside triphosphate pyrophosphorylase (itp) (EC 3.6.1.8), encoded by WP_085285815.1.
- H2O + IMP -> Inosine + Phosphate in the cytosol. 5'-nucleotidase (IMP) (EC 3.1.3.5), encoded by WP_085285349.1.
- ATP + Inosine -> ADP + H+ + IMP in the cytosol. Insosine kinase (EC 2.7.1.73), encoded by WP_085285104.1.
- Inosine + Phosphate <-> Hypoxanthine + Alpha-D-Ribose 1-phosphate in the cytosol. Purine-nucleoside phosphorylase (Inosine) (EC 2.4.2.15), encoded by WP_085284605.1 or WP_085284711.1.
- H2O + Hypoxanthine + Nicotinamide adenine dinucleotide -> H+ + Nicotinamide adenine dinucleotide - reduced + Xanthine in the cytosol. Hypoxanthine dehydrogenase (EC 1.17.1.4), encoded by WP_085282273.1 or WP_085285362.1 or (WP_085284992.1 and WP_085284993.1).
- Phosphate + Xanthosine <-> Alpha-D-Ribose 1-phosphate + Xanthine in the cytosol. Purine-nucleoside phosphorylase (Xanthosine) (EC 2.4.2.1), encoded by WP_085284605.1 or WP_085284711.1.
- Adenosine + Phosphate <-> Adenine + Alpha-D-Ribose 1-phosphate in the cytosol. Purine-nucleoside phosphorylase (Adenosine) (EC 2.4.2.1), encoded by WP_085284605.1 or WP_085284711.1.
- Adenine + 5-Phospho-alpha-D-ribose 1-diphosphate -> AMP + Diphosphate in the cytosol. Adenine phosphoribosyltransferase (EC 2.4.2.8), encoded by WP_085282877.1.
- Deoxyadenosine + Phosphate <-> 2-Deoxy-D-ribose 1-phosphate + Adenine in the cytosol. Purine-nucleoside phosphorylase (Deoxyadenosine) (EC 2.4.2.1), encoded by WP_085284605.1 or WP_085284711.1.
- Deoxyuridine + Phosphate <-> 2-Deoxy-D-ribose 1-phosphate + Uracil in the cytosol. Deoxyuridine phosphorylase (EC 2.4.2.4), encoded by WP_085284605.1 or WP_085284711.1 or WP_085285858.1.
- Deoxyguanosine + Phosphate <-> 2-Deoxy-D-ribose 1-phosphate + Guanine in the cytosol. Purine-nucleoside phosphorylase (Deoxyguanosine) (EC 2.4.2.4), encoded by WP_085284605.1 or WP_085284711.1.
- Deoxyinosine + Phosphate <-> 2-Deoxy-D-ribose 1-phosphate + Hypoxanthine in the cytosol. Purine-nucleoside phosphorylase (Deoxyinosine) (EC 2.4.2.4), encoded by WP_085284605.1 or WP_085284711.1.
- Phosphate + Thymidine <-> 2-Deoxy-D-ribose 1-phosphate + Thymine in the cytosol. Thymidine phosphorylase (EC 2.4.2.4), encoded by WP_085285858.1.
- Hypoxanthine + 5-Phospho-alpha-D-ribose 1-diphosphate -> IMP + Diphosphate in the cytosol. Hypoxanthine phosphoribosyltransferase (Hypoxanthine) (EC 2.4.2.8), encoded by WP_085284807.1.
- Guanine + H+ + H2O -> Ammonium + Xanthine in the cytosol. Guanine deaminase (EC 3.5.4.3), encoded by WP_085284987.1.
- H2O + Nicotinamide adenine dinucleotide + Xanthine -> H+ + Nicotinamide adenine dinucleotide - reduced + Urate in the cytosol. Xanthine dehydrogenase (EC 1.17.1.4), encoded by WP_085282273.1 or WP_085285362.1 or (WP_085284992.1 and WP_085284993.1).
- 5-Phospho-alpha-D-ribose 1-diphosphate + Xanthine -> Diphosphate + Xanthosine 5'-phosphate in the cytosol. Xanthine phosphoribosyltransferase (EC 2.4.2.8), encoded by WP_085284807.1.
- H2O + Xanthosine 5'-phosphate -> Phosphate + Xanthosine in the cytosol. 5'-nucleotidase (XMP) (EC 3.1.3.5), encoded by WP_085285349.1.
- Guanine + 5-Phospho-alpha-D-ribose 1-diphosphate -> GMP + Diphosphate in the cytosol. Guanine phosphoribosyltransferase (EC 2.4.2.8), encoded by WP_085284807.1.
- ATP + GMP <-> ADP + GDP in the cytosol. Guanylate kinase (GMP:ATP) (EC 2.7.4.8), encoded by WP_085285998.1.
- GMP + H2O -> Guanosine + Phosphate in the cytosol. 5'-nucleotidase (GMP) (EC 3.1.3.5), encoded by WP_085285349.1.
- ATP + Guanosine -> ADP + GMP + H+ in the cytosol. Guanosine kinase (EC 2.7.1.73), encoded by WP_085285104.1.
- Guanosine + Phosphate <-> Guanine + Alpha-D-Ribose 1-phosphate in the cytosol. Purine-nucleoside phosphorylase (Guanosine) (EC 2.4.2.15), encoded by WP_085284605.1 or WP_085284711.1.
- 5-Phospho-alpha-D-ribose 1-diphosphate + Uracil -> Diphosphate + UMP in the cytosol. Uracil phosphoribosyltransferase (EC 2.4.2.9), encoded by WP_085285424.1.
- H2O + UMP -> Phosphate + Uridine in the cytosol. 5'-nucleotidase (UMP) (EC 3.1.3.5), encoded by WP_085285119.1 or WP_085285349.1.
- GTP + Uridine -> GDP + H+ + UMP in the cytosol. Uridine kinase (GTP:Uridine) (EC 2.7.1.48), encoded by WP_085285862.1.
- ATP + UMP <-> ADP + UDP in the cytosol. UMP kinase (EC 2.7.4.4), encoded by WP_085284271.1 or WP_085284704.1.
- Cytosine + H+ + H2O -> Ammonium + Uracil in the cytosol. Cytosine deaminase (EC 3.5.4.1), encoded by WP_085285817.1.
- ATP + CMP <-> ADP + CDP in the cytosol. Cytidylate kinase (CMP) (EC 2.7.4.25), encoded by WP_085284704.1.
- ATP + CDP <-> ADP + CTP in the cytosol. Nucleoside-diphosphate kinase (ATP:CDP) (EC 2.7.4.6), encoded by WP_085283527.1 or WP_085284204.1.
- CTP + H2O -> CDP + H+ + Phosphate in the cytosol. Nucleoside-triphosphatase (CTP) (EC 3.6.1.5), encoded by WP_085283937.1.
- CDP + Reduced thioredoxin -> DCDP + H2O + Oxidized thioredoxin in the cytosol. Ribonucleoside-diphosphate reductase (CDP) (EC 1.17.4.1), encoded by WP_085282253.1 or WP_085285132.1 or (WP_085284694.1 and WP_085284697.1) or (WP_085284694.1 and WP_085284697.1 and WP_085285132.1).
- ATP + DCMP <-> ADP + DCDP in the cytosol. Cytidylate kinase (dCMP) (EC 2.7.4.25), encoded by WP_085284704.1.
- ATP + DCDP <-> ADP + DCTP in the cytosol. Nucleoside-diphosphate kinase (ATP:dCDP) (EC 2.7.4.6), encoded by WP_085283527.1 or WP_085284204.1.
- DCTP + H+ + H2O -> DUTP + Ammonium in the cytosol. DCTP deaminase (EC 3.5.4.13), encoded by WP_085285271.1.
- ATP + DUDP <-> ADP + DUTP in the cytosol. Nucleoside-diphosphate kinase (ATP:dUDP) (EC 2.7.4.6), encoded by WP_085283527.1 or WP_085284204.1.
- DCTP + H2O -> DCMP + H+ + Diphosphate in the cytosol. Nucleoside triphosphate pyrophosphorylase (dctp) (EC 3.6.1.65), encoded by WP_085283591.1.
- DCMP + H2O -> Deoxycytidine + Phosphate in the cytosol. 5'-nucleotidase (dCMP) (EC 3.1.3.89), encoded by WP_085284623.1 or WP_085285349.1.
- Deoxycytidine + H+ + H2O -> Deoxyuridine + Ammonium in the cytosol. Deoxycytidine deaminase (EC 3.5.4.5), encoded by WP_085285857.1.
- ATP + Deoxyuridine -> ADP + DUMP + H+ in the cytosol. Deoxyuridine kinase (ATP:Deoxyuridine) (EC 2.7.1.21), encoded by WP_085285859.1.
- DUMP + H2O -> Deoxyuridine + Phosphate in the cytosol. 5'-nucleotidase (dUMP) (EC 3.1.3.89), encoded by WP_085284623.1 or WP_085285119.1 or WP_085285349.1.
- DUMP + 5,10-Methylenetetrahydrofolate -> 7,8-Dihydrofolate + DTMP in the cytosol. Thymidylate synthase (EC 2.1.1.45), encoded by WP_085283685.1 or WP_085285439.1.
- ATP + DTMP <-> ADP + DTDP in the cytosol. DTMP kinase (EC 2.7.4.9), encoded by WP_085284583.1.
- ATP + DTDP <-> ADP + DTTP in the cytosol. Nucleoside-diphosphate kinase (ATP:dTDP) (EC 2.7.4.6), encoded by WP_085283527.1 or WP_085284204.1.
- DTTP + H2O -> DTMP + H+ + Diphosphate in the cytosol. Nucleoside triphosphate pyrophosphorylase (dttp) (EC 3.6.1.19), encoded by WP_085283591.1.
- DTMP + H2O -> Phosphate + Thymidine in the cytosol. 5'-nucleotidase (dTMP) (EC 3.1.3.89), encoded by WP_085284623.1 or WP_085285119.1 or WP_085285349.1.
- ATP + Thymidine -> ADP + DTMP + H+ in the cytosol. Thymidine kinase (ATP:thymidine) (EC 2.7.1.21), encoded by WP_085285859.1.
- ATP + DUMP <-> ADP + DUDP in the cytosol. Uridylate kinase (dUMP) (EC 2.7.4.9), encoded by WP_085284271.1.
- CTP + H2O -> CMP + H+ + Diphosphate in the cytosol. Nucleoside triphosphate pyrophosphorylase (ctp) (EC 3.6.1.8), encoded by WP_085283591.1.
- CTP + Flavodoxin (reduced) - obsolete -> DCTP + H2O + Flavodoxin (oxidized) - obsolete in the cytosol. Ribonucleoside-triphosphate reductase (CTP) (flavodoxin), no gene assigned.
- 2 GTP -> 2 Diphosphate + Cyclic diguanosine monophosphate in the cytosol. Diguanylate cyclase, encoded by WP_085282555.1 or WP_085282925.1 or WP_085283003.1 or WP_085283504.1 or WP_085283816.1 or WP_085283822.1 or WP_085283943.1 or WP_085284206.1 or WP_085284364.1 or WP_085284480.1 or WP_085284481.1 or WP_085284983.1 or WP_085285540.1 or WP_085285613.1 or WP_085286204.1.
- GTP + H+ + H2O -> Ammonium + XTP in the cytosol. GTP amine hydrolysis (spontaneous), spontaneous (no gene).
- H2O + XTP -> H+ + Diphosphate + Xanthosine 5'-phosphate in the cytosol. Nucleoside triphosphate pyrophosphorylase (xtp) (EC 3.6.1.66), encoded by WP_085285815.1.
- GTP -> 3',5'-Cyclic GMP + Diphosphate in the cytosol. Guanylate cyclase (EC 4.6.1.2), encoded by WP_085285360.1.
- 3',5'-Cyclic GMP + H2O -> GMP + H+ in the cytosol. 3',5'-cyclic-nucleotide phosphodiesterase (EC 3.1.4.35), encoded by WP_085283785.1 or WP_085284593.1.
- H2O + 5-Phosphoguanylyl(3->5)guanosine -> 2 GMP + H+ in the cytosol. Linear diguanylate phosphodiesterase, no gene assigned.
- ATP + GDP <-> ADP + GTP in the cytosol. Nucleoside-diphosphate kinase (ATP:GDP) (EC 2.7.4.6), encoded by WP_085283527.1 or WP_085284204.1.
- ATP + UDP <-> ADP + UTP in the cytosol. Nucleoside-diphosphate kinase (ATP:UDP) (EC 2.7.4.6), encoded by WP_085283527.1 or WP_085284204.1.
- H2O + UTP -> H+ + Diphosphate + UMP in the cytosol. Nucleoside triphosphate pyrophosphorylase (utp) (EC 3.6.1.8), encoded by WP_085283591.1.
- ATP + H+ + Nicotinate D-ribonucleotide <-> Deamino-NAD+ + Diphosphate in the cytosol. Nicotinate-nucleotide adenylyltransferase (EC 2.7.7.18), encoded by WP_085282584.1.
- CMP + H2O -> Cytidine + Phosphate in the cytosol. 5'-nucleotidase (CMP) (EC 3.1.3.91), encoded by WP_085285349.1.
- Cytidine + H+ + H2O -> Ammonium + Uridine in the cytosol. Cytidine deaminase (EC 3.5.4.5), encoded by WP_085285857.1.
- Cytidine + GTP -> CMP + GDP + H+ in the cytosol. Cytidine kinase (GTP) (EC 2.7.1.48), encoded by WP_085285862.1.
- AMP + H2O -> Adenosine + Phosphate in the cytosol. 5'-nucleotidase (AMP) (EC 3.1.3.5), encoded by WP_085285349.1.
- Adenosine + H+ + H2O -> Inosine + Ammonium in the cytosol. Adenosine deaminase (EC 3.5.4.4), encoded by WP_085284712.1.
- Adenosine + ATP -> ADP + AMP + H+ in the cytosol. Adenosine kinase (EC 2.7.1.74), encoded by WP_085284204.1.
- GTP + H2O -> GDP + H+ + Phosphate in the cytosol. Nucleoside-triphosphatase (GTP) (EC 3.6.5.6), encoded by WP_085283937.1.
- GTP + H2O -> GMP + H+ + Diphosphate in the cytosol. Nucleoside triphosphate pyrophosphorylase (gtp) (EC 3.6.1.8), encoded by WP_085283591.1 or WP_085284488.1.
- ATP + H2O -> AMP + H+ + Diphosphate in the cytosol. Nucleoside triphosphate pyrophosphorylase (atp) (EC 3.6.1.8), encoded by WP_085283591.1.
- GTP + H2O -> Guanosine + Inorganic triphosphate in the cytosol. Nucleoside triphosphate tripolyhydrolase, encoded by WP_085285410.1.
- ADP + Reduced thioredoxin -> DADP + H2O + Oxidized thioredoxin in the cytosol. Ribonucleoside-diphosphate reductase (ADP) (EC 1.17.4.1), encoded by WP_085282253.1 or WP_085285132.1 or (WP_085284694.1 and WP_085284697.1) or (WP_085284694.1 and WP_085284697.1 and WP_085285132.1).
- ATP + DAMP <-> ADP + DADP in the cytosol. Deoxyadenylate kinase (EC 2.7.4.3), encoded by WP_085283729.1 or WP_085284204.1.
- ATP + DADP <-> ADP + DATP in the cytosol. Nucleoside-diphosphate kinase (ATP:dADP) (EC 2.7.4.6), encoded by WP_085283527.1 or WP_085284204.1.
- DATP + H+ + H2O -> DITP + Ammonium in the cytosol. DATP amine hydrolysis (spontaneous), spontaneous (no gene).
- DITP + H2O -> DIMP + H+ + Diphosphate in the cytosol. Nucleoside triphosphate pyrophosphorylase (ditp) (EC 3.6.1.66), encoded by WP_085285815.1.
- DIMP + H2O -> Deoxyinosine + Phosphate in the cytosol. 5'-nucleotidase (dIMP), encoded by WP_085284623.1 or WP_085285349.1.
- DATP + H2O -> DAMP + H+ + Diphosphate in the cytosol. Nucleoside triphosphate pyrophosphorylase (datp) (EC 3.6.1.19), encoded by WP_085283591.1.
- DAMP + H2O -> Deoxyadenosine + Phosphate in the cytosol. 5'-nucleotidase (dAMP) (EC 3.1.3.89), encoded by WP_085284623.1 or WP_085285349.1.
- Deoxyadenosine + H+ + H2O -> Deoxyinosine + Ammonium in the cytosol. Deoxyadenosine deaminase (EC 3.5.4.4), encoded by WP_085284712.1.
- GDP + Reduced thioredoxin -> DGDP + H2O + Oxidized thioredoxin in the cytosol. Ribonucleoside-diphosphate reductase (GDP) (EC 1.17.4.1), encoded by WP_085282253.1 or WP_085285132.1 or (WP_085284694.1 and WP_085284697.1) or (WP_085284694.1 and WP_085284697.1 and WP_085285132.1).
- ATP + DGMP <-> ADP + DGDP in the cytosol. Deoxyguanylate kinase (dGMP:ATP) (EC 2.7.4.8), encoded by WP_085285998.1.
- ATP + DGDP <-> ADP + DGTP in the cytosol. Nucleoside-diphosphate kinase (ATP:dGDP) (EC 2.7.4.6), encoded by WP_085283527.1 or WP_085284204.1.
- DGTP + H2O -> DGMP + H+ + Diphosphate in the cytosol. Nucleoside triphosphate pyrophosphorylase (dgtp) (EC 3.6.1.19), encoded by WP_085283591.1 or WP_085284488.1.
- DGMP + H2O -> Deoxyguanosine + Phosphate in the cytosol. 5'-nucleotidase (dGMP) (EC 3.1.3.89), encoded by WP_085284623.1 or WP_085285349.1.
- DGTP + H2O -> Deoxyguanosine + Inorganic triphosphate in the cytosol. Nucleoside triphosphate tripolyhydrolase (EC 3.1.5.1), encoded by WP_085285410.1.
- Reduced thioredoxin + UDP -> DUDP + H2O + Oxidized thioredoxin in the cytosol. Ribonucleoside-diphosphate reductase (UDP) (EC 1.17.4.1), encoded by WP_085282253.1 or WP_085285132.1 or (WP_085284694.1 and WP_085284697.1) or (WP_085284694.1 and WP_085284697.1 and WP_085285132.1).

Genes: WP_085284712.1, WP_085284204.1, WP_085285360.1, WP_085282877.1, WP_085283406.1, WP_085283845.1, WP_085285817.1, WP_085285857.1, WP_085285862.1, WP_085284704.1, WP_085283729.1, WP_085285271.1, WP_085285998.1, WP_085282555.1, WP_085282925.1, WP_085283003.1, WP_085283504.1, WP_085283816.1, WP_085283822.1, WP_085283943.1, WP_085284206.1, WP_085284364.1, WP_085284480.1, WP_085284481.1, WP_085284983.1, WP_085285540.1, WP_085285613.1, WP_085286204.1, WP_085284583.1, WP_085285859.1, WP_085284605.1, WP_085284711.1, WP_085285858.1, WP_085285104.1, WP_085284987.1, WP_085284807.1, WP_085282273.1, WP_085285362.1, WP_085284992.1, WP_085284993.1, WP_085283527.1, WP_085282584.1, WP_085284623.1, WP_085285119.1, WP_085285349.1, WP_085283937.1, WP_085283591.1, WP_085284488.1, WP_085285815.1, WP_085285410.1, WP_085283785.1, WP_085284593.1, WP_085285929.1, WP_085282253.1, WP_085285132.1, WP_085284694.1, WP_085284697.1, WP_085283685.1, WP_085285439.1, WP_085284271.1, WP_085285424.1

Subsystem: Nucleotide Salvage Pathway